Pathway: Phenylalanine metabolism - Edwardsiella tarda
KEGG pathway etd00360
Organism: Edwardsiella tarda (Prokaryotes > Bacteria > Enterobacteria > Edwardsiella)
Derived from the reference map by orthology, which does not show that the pathway is active here.
Class: Metabolism > Amino acid metabolism

[Reactions]
- Phenylpyruvate <=> L-Phenylalanine. L-Phenylalanine + 2-Oxoglutarate <=> Phenylpyruvate + L-Glutamate (R00694, EC 2.6.1.1, 2.6.1.57, 2.6.1.9). Catalysed by aspartate aminotransferase: ETAF_1149; histidinol-phosphate aminotransferase: ETAF_0399, ETAF_2054; aromatic-amino-acid transaminase: ETAF_2875.
- D-Phenylalanine => Phenylpyruvate. D-Phenylalanine + H2O + Quinone <=> Phenylpyruvate + Ammonia + Hydroquinone (R01374, EC 1.4.5.1). Catalysed by D-amino-acid dehydrogenase: ETAF_1368.
- L-Phenylalanine => 2-Phenylacetamide. L-Phenylalanine + Oxygen <=> 2-Phenylacetamide + CO2 (R00698, EC 1.11.1.21). Catalysed by catalase-peroxidase: ETAF_0832.
